Organism: Halapricum salinum. Proteins placed by automatic annotation (unreviewed entries).

Sub-pathway: L-glutamate 5-semialdehyde from L-glutamate
Step 1 of 2: glutamate 5-kinase (EC 2.7.2.11). Genes: proB (DV733_12605, A0A4D6HEL2)
  L-glutamate + ATP = L-glutamyl 5-phosphate + ADP [RHEA:14877]
Step 2 of 2: glutamate-5-semialdehyde dehydrogenase (EC 1.2.1.41). Genes: proA (DV733_12600, A0A4D6HD59)
  L-glutamate 5-semialdehyde + phosphate + NADP(+) = L-glutamyl 5-phosphate + NADPH + H(+) [RHEA:19541]

Sub-pathway: L-proline from L-glutamate 5-semialdehyde
Step 1 of 1: pyrroline-5-carboxylate reductase (EC 1.5.1.2). Genes: proC (DV733_12610, A0A4D6HFF8)
  L-proline + NAD(+) = (S)-1-pyrroline-5-carboxylate + NADH + 2 H(+) [RHEA:14105]
  L-proline + NADP(+) = (S)-1-pyrroline-5-carboxylate + NADPH + 2 H(+) [RHEA:14109]

Pathway: L-proline biosynthesis (amino-acid biosynthesis) in Halapricum salinum.
